Oxidative phosphorylation - Candidatus Portiera aleyrodidarum BT-B-HRs
KEGG pathway ply00190
Organism: Candidatus Portiera aleyrodidarum BT-B-HRs (Prokaryotes > Bacteria > other Gammaproteobacteria > Portiera)
Projected from a reference pathway through KEGG orthologs, so not all of it need apply to this organism.
Class: Metabolism > Energy metabolism

Reactions:
- Ubiquinone + NADH + H+ => Ubiquinol + NAD+. Ubiquinone + NADH + H+ + 4 H+ <=> Ubiquinol + NAD+ + 4 H+ (R11945, EC 7.1.1.2). Catalysed by NADH-quinone oxidoreductase subunit A: C530_015; NADH-quinone oxidoreductase subunit B: C530_014; NADH-quinone oxidoreductase subunit E: C530_012; NADH-quinone oxidoreductase subunit F: C530_011; NADH-quinone oxidoreductase subunit G: C530_010; NADH-quinone oxidoreductase subunit H: C530_009; NADH-quinone oxidoreductase subunit I: C530_008; NADH-quinone oxidoreductase subunit J: C530_007; NADH-quinone oxidoreductase subunit K: C530_006; NADH-quinone oxidoreductase subunit L: C530_005; NADH-quinone oxidoreductase subunit M: C530_004; NADH-quinone oxidoreductase subunit N: C530_003; NADH-quinone oxidoreductase subunit C/D: C530_013.

Other genes on the map:
- C530_022: F-type H+-transporting ATPase subunit a [K02108]
- C530_024: F-type H+-transporting ATPase subunit b [K02109]
- C530_023: F-type H+-transporting ATPase subunit c [K02110]
- C530_026: ATP synthase alpha chain [K02111; EC 7.1.2.2, 7.2.2.1]
- C530_028: ATP synthase beta chain [K02112; EC 7.1.2.2, 7.2.2.1]
- C530_025: F-type H+-transporting ATPase subunit delta [K02113]
- C530_029: F-type H+-transporting ATPase subunit epsilon [K02114]
- C530_027: F-type H+-transporting ATPase subunit gamma [K02115]
- C530_128: Heme O synthase protoheme IX farnesyltransferase COX10-CtaB [K02257; EC 2.5.1.141]
- C530_124: Cytochrome O ubiquinol oxidase subunit II [K02297; EC 7.1.1.3]
- C530_125: Cytochrome O ubiquinol oxidase subunit I [K02298; EC 7.1.1.3]
- C530_126: cytochrome o ubiquinol oxidase subunit III [K02299]
- C530_127: cytochrome o ubiquinol oxidase subunit IV [K02300]

Modules complete in this genome:
- NADH:quinone oxidoreductase, prokaryotes (M00144)
- Cytochrome o ubiquinol oxidase (M00417)
- F-type ATPase, prokaryotes and chloroplasts (M00157)
